DTTP biosynthesis in Kocuria sediminis

Class: Pyrimidine metabolism. Proteins placed by automatic annotation (unreviewed entries).

Member: thymidylate synthase (EC 2.1.1.45). Genes: thyA (GMA12_03895, A0A6N8GJ36)
  dUMP + (6R)-5,10-methylene-5,6,7,8-tetrahydrofolate = 7,8-dihydrofolate + dTMP [RHEA:12104]
